Sulfite reduction in Ferrimonas balearica DSM 9799

Class: Sulfur metabolism. Proteins placed by automatic annotation (unreviewed entries).

Member. Genes: Fbal_1667 (E1SQS3), Fbal_1674 (E1SQT0)
  [protein]-disulfide + hydrogen sulfide + 2 A + 3 H2O = [protein]-dithiol + sulfite + 2 AH2 + H(+) [RHEA:51676]
